Organism: Solanum tuberosum
Source: MapMan bin assignment (Mercator4 v7, UniTato)

Genes assigned to this bin (1):
- Soltu.DM.02G018050

MapMan bin: Cell division > cytokinesis > preprophase microtubule organization > regulatory protein *(MOR1)
Identifier: 12.4.1.1
Parent bin: Cell division > cytokinesis > preprophase microtubule organization
